Maturity onset diabetes of the young - Neomonachus schauinslandi (Hawaiian monk seal)
KEGG pathway nsu04950
Organism: Neomonachus schauinslandi (Hawaiian monk seal) (Eukaryotes > Animals > Mammals > Carnivora)
Derived from the reference map by orthology, which does not show that the pathway is active here.
Class: Human Diseases > Endocrine and metabolic disease

[Interactions and regulation (reference wiring, genes placed by orthology)]
HHEX acts indirectly on PDX1.
PDX1 induces expression of NR5A2.
MNX1 acts indirectly on PDX1.
ONECUT1 induces expression of PDX1.
ONECUT1 induces expression of HNF1B and NEUROG3.
NEUROG3 induces expression of NKX2-2, PAX6 and NEUROD1.
NKX2-2 acts indirectly on NKX6-1.
HES1 inhibits NEUROG3.
FOXA2 induces expression of PDX1.
PDX1 induces expression of NKX6-1 and HNF4A.
HNF4A induces expression of PKLR and SLC2A2.
MAFA induces expression of PDX1 and INS.
PAX6 induces expression of PDX1, IAPP, GCK and INS.
HNF1A induces expression of HNF4A, HNF4G and FOXA3.
NKX2-2 induces expression of INS, GCK and IAPP.
NEUROD1 induces expression of INS, GCK and IAPP.

[Genes]
INS (110576080): insulin [K04526]
HES1 (110582442): transcription factor HES-1 [K06054]
HNF4A (110579418): hepatocyte nuclear factor 4-alpha [K07292]
SLC2A2 (110591670): solute carrier family 2, facilitated glucose transporter member 2 [K07593]
PDX1 (110570272): insulin promoter factor 1 [K07594]
MAFA (110579075): transcription factor MAFA [K07595]
HHEX (110589347): hematopoietically-expressed homeobox protein HHEX [K08024]
MNX1 (110582769): homeobox protein HB9 [K08025]
ONECUT1 (110583972): one cut domain, family member 1 (hepatocyte nuclear factor 6) [K08026]
NR5A2 (110573867): nuclear receptor subfamily 5 group A member 2 [K08027]
NEUROG3 (110589653): neurogenin 3 [K08028]
NKX2-2 (110590049): homeobox protein Nkx-2.2 [K08029]
NKX6-1 (110591515): homeobox protein Nkx-6.1 [K08030]
PAX6 (110575710): paired box protein 6 [K08031]
NEUROD1 (110592220): neurogenic differentiation factor 1 [K08033]
HNF1B (110592976): transcription factor 2, hepatocyte nuclear factor 1-beta [K08034]
FOXA2 (110590037): forkhead box protein A2, hepatocyte nuclear factor 3-beta [K08035]
HNF1A (110592494): transcription factor 1, hepatocyte nuclear factor 1-alpha [K08036]
HNF4G (110578921): hepatocyte nuclear factor 4-gamma [K08037]
FOXA3 (110572782): forkhead box protein A3, hepatocyte nuclear factor 3-gamma [K08038]
IAPP (110581020): islet amyloid polypeptide [K08039]
BHLHA15 (110571919): class A basic helix-loop-helix protein 15 [K08040]
PKLR (110573558): pyruvate kinase PKLR isoform X1 [K12406; EC 2.7.1.40]
GCK (110592634): hexokinase-4 [K12407; EC 2.7.1.2]
RFX6 (110583629): regulatory factor X 6 [K19521]
